Phospholipid metabolism in Tyto alba

Class: Lipid metabolism. Proteins placed by automatic annotation (unreviewed entries).

Member: phosphatidate phosphatase (EC 3.1.3.4); diacylglycerol diphosphate phosphatase (EC 3.6.1.75). Genes: N341_08852 (A0A093F7V7)
  a 1,2-diacyl-sn-glycero-3-phosphate + H2O = a 1,2-diacyl-sn-glycerol + phosphate [RHEA:27429]
  1-(9Z-octadecenoyl)-sn-glycero-3-phosphate + H2O = 1-(9Z-octadecenoyl)-sn-glycerol + phosphate [RHEA:39835]
  a 1,2-diacyl-sn-glycerol 3-diphosphate + H2O = a 1,2-diacyl-sn-glycero-3-phosphate + phosphate + H(+) [RHEA:27449]
  1,2-dioctanoyl-sn-glycero-3-diphosphate + H2O = 1,2-dioctanoyl-sn-glycero-3-phosphate + phosphate + H(+) [RHEA:42856]
  1,2-dioctanoyl-sn-glycero-3-phosphate + H2O = 1,2-dioctanoyl-sn-glycerol + phosphate [RHEA:42860]
Other members. Genes: N341_08743 (A0A093F9U0), N341_00610 (A0A093FZN8)
